Alternate Carbon Metabolism in Tetrasphaera japonica T1 X7
Subsystem of EMBL GEMs Tetrasphaera japonica T1 X7, a genome-scale metabolic model of Tetrasphaera japonica T1 X7. It holds 111 reactions and 105 genes.
The model file names no subsystems; reactions are grouped by the subsystem or pathway that their identifiers have in BiGG, VMH, KEGG or MetaCyc, so a group may be only a fragment of its pathway.

reaction | equation | compartment | EC | gene rule | PMID
12PPDt: S-Propane-1,2-diol facilitated transport | (S)-Propane-1,2-diol [extracellular space] <-> (S)-Propane-1,2-diol [cytosol] | several | - | - | -
PPDD: Propanediol dehydratase | (S)-Propane-1,2-diol -> H2O + Propanal | cytosol | 4.2.1.28 | - | -
ALDD3y: Aldehyde dehydrogenase (propanal, NADP) | H2O + NADP+ + Propanal -> 2 H+ + NADPH + Propionate (n-C3:0) | cytosol | - | WP_048555907.1 | -
ACCOAL: Acetate-CoA ligase (ADP-forming) | ATP + CoA + Propionate (n-C3:0) -> ADP + Phosphate + Propanoyl-CoA | cytosol | 6.2.1.13 | WP_048550246.1 | -
MCITS: 2-methylcitrate synthase | H2O + Oxaloacetate + Propanoyl-CoA -> 2-Methylcitrate + CoA + H+ | cytosol | 2.3.3.5 | - | -
MCITD: 2-methylcitrate dehydratase | 2-Methylcitrate -> Cis-2-Methylaconitate + H2O | cytosol | 4.2.1.79 | WP_083454907.1 | -
MICITDr: 2-methylisocitrate dehydratase | Cis-2-Methylaconitate + H2O <-> Methylisocitrate | cytosol | 4.2.1.99 | WP_048556044.1 | -
MCITL2: Methylisocitrate lyase | Methylisocitrate <-> Pyruvate + Succinate | cytosol | 4.1.3.30 | WP_048555880.1 | -
PPCSCT: Propanoyl-CoA: succinate CoA-transferase | Propanoyl-CoA + Succinate -> Propionate (n-C3:0) + Succinyl-CoA | cytosol | 2.8.3.1 | WP_048555875.1 | -
PPAKr: Propionate kinase | ADP + Propanoyl phosphate <-> ATP + Propionate (n-C3:0) | cytosol | 2.7.2.15 | WP_048552845.1 | -
MMM: Methylmalonyl-CoA mutase | Succinyl-CoA -> (S)-Methylmalonyl-CoA | cytosol | - | WP_083454625.1 | -
MMCD: Methylmalonyl-CoA decarboxylase | H+ + (S)-Methylmalonyl-CoA -> CO2 + Propanoyl-CoA | cytosol | 4.1.1.9 | - | -
PTA2: Phosphate acetyltransferase | Phosphate + Propanoyl-CoA -> CoA + Propanoyl phosphate | cytosol | 2.3.1.8 | - | -
MME: Methylmalonyl-CoA epimerase | (R)-Methylmalonyl-CoA <-> (S)-Methylmalonyl-CoA | cytosol | 5.1.99.1 | WP_048550709.1 or WP_048555538.1 | -
MMM2: Methylmalonyl-CoA mutase | Succinyl-CoA -> (R)-Methylmalonyl-CoA | cytosol | 5.4.99.2 | WP_083454625.1 or (WP_048550956.1 and WP_048554337.1) or (WP_048552004.1 and WP_083454971.1) | -
2DGLCNRx: 2-dehydro-D-gluconate reductase (NADH) | H+ + NADH + 2-Dehydro-D-gluconate -> D-Gluconate + NAD+ | cytosol | - | WP_048551298.1 | -
5DGLCNR: 5-dehydro-D-gluconate reductase | 5-Dehydro-D-gluconate + H+ + NADPH <-> D-Gluconate + NADP+ | cytosol | 1.1.1.69 | WP_048550072.1 | -
GNK: Gluconokinase | ATP + D-Gluconate -> 6-Phospho-D-gluconate + ADP + H+ | cytosol | 2.7.1.12 | WP_048549857.1 or WP_048556430.1 | -
2DGLCNRy: 2-dehydro-D-gluconate reductase (NADPH) | H+ + NADPH + 2-Dehydro-D-gluconate -> D-Gluconate + NADP+ | cytosol | 1.1.1.215 | WP_048551298.1 | -
ACNML: N-Acetylneuraminate lyase | N-Acetylneuraminate -> N-Acetyl-D-mannosamine + Pyruvate | cytosol | 4.1.3.3 | WP_048553836.1 | -
ADNUC: Adenosine hydrolase | Adenosine + H2O -> Adenine + D-Ribose | cytosol | 3.2.2.8 | WP_083454840.1 | -
RBK: Ribokinase | ATP + D-Ribose -> ADP + H+ + Alpha-D-Ribose 5-phosphate | cytosol | 2.7.1.15 | WP_048555617.1 or WP_083454982.1 | -
AGDC: N-acetylglucosamine-6-phosphate deacetylase | N-Acetyl-D-glucosamine 6-phosphate + H2O -> Acetate + D-Glucosamine 6-phosphate | cytosol | 3.5.1.25 | WP_083454527.1 | -
G6PDA: Glucosamine-6-phosphate deaminase | D-Glucosamine 6-phosphate + H2O -> D-Fructose 6-phosphate + Ammonium | cytosol | 3.5.99.6 | WP_048549841.1 or WP_048552687.1 | -
MAN6PI: Mannose-6-phosphate isomerase | D-Mannose 6-phosphate <-> D-Fructose 6-phosphate | cytosol | 5.3.1.8 | WP_048554164.1 or WP_048555213.1 | -
ALCD1: Alcohol dehydrogenase (methanol) | Methanol + NAD+ <-> Formaldehyde + H+ + NADH | cytosol | 1.1.1.244 | WP_048552309.1 | -
ALCD19: Alcohol dehydrogenase (glycerol) | D-Glyceraldehyde + H+ + NADH <-> Glycerol + NAD+ | cytosol | 1.1.1.72 | WP_048549644.1 | -
GLYK: Glycerol kinase | ATP + Glycerol -> ADP + Glycerol 3-phosphate + H+ | cytosol | 2.7.1.30 | WP_048551341.1 | -
G3PT: Glycerol-3-phosphatase | Glycerol 3-phosphate + H2O -> Glycerol + Phosphate | cytosol | 3.1.3.21 | WP_048556303.1 | -
ALCD4: Alcohol dehydrogenase (butanol) | NAD+ + Butanol <-> Butanal + H+ + NADH | cytosol | 1.1.1, 1.1.1.- | WP_048552309.1 | -
ALDD4: Aldehyde dehydrogenase (butanal, NAD) | Butanal + H2O + NAD+ -> Butyrate (n-C4:0) + 2 H+ + NADH | cytosol | - | WP_048556216.1 | -
BUTCT: Acetyl-CoA:butyrate-CoA transferase | Acetyl-CoA + Butyrate (n-C4:0) -> Acetate + Butanoyl-CoA | cytosol | 2.8.3.8 | - | -
ALDD19xr: Aldehyde dehydrogenase (phenylacetaldehyde, NAD) | H2O + NAD+ + Phenylacetaldehyde <-> 2 H+ + NADH + Phenylacetic acid | cytosol | 1.2.1.5 | WP_048552601.1 | -
PACCOAL: Phenylacetate-CoA ligase | ATP + CoA + Phenylacetic acid -> AMP + Phenylacetyl-CoA + Diphosphate | cytosol | 6.2.1.30 | WP_048550913.1 | -
PACCOAE: Ring 1,2-phenylacetyl-CoA epoxidase (NADPH) | H+ + NADPH + O2 + Phenylacetyl-CoA -> H2O + NADP+ + Ring 1,2-epoxyphenylacetyl-CoA | cytosol | - | WP_048552862.1 and WP_048552863.1 and WP_048552864.1 and WP_048552866.1 and WP_083454617.1 | -
REPHACCOAI: Ring 1,2-epoxyphenylacetyl-CoA isomerase (oxepin-CoA forming) | Ring 1,2-epoxyphenylacetyl-CoA <-> 2-oxepin-2(3H)-ylideneacetyl-CoA | cytosol | - | WP_048556411.1 | -
OXCOAHDH: Oxepin-CoA hydrolase/ 3-oxo-5,6-dehydrosuberyl-CoA semialdehyde dehydrogenase (NADP+) | 2-oxepin-2(3H)-ylideneacetyl-CoA + 2 H2O + NADP+ -> 3-oxo-5,6-dehydrosuberyl-CoA + 2 H+ + NADPH | cytosol | - | WP_048552671.1 | -
OXDHCOAT: 3-oxo-5,6-dehydrosuberyl-CoA thiolase | 3-oxo-5,6-dehydrosuberyl-CoA + CoA -> 2,3-dehydroadipyl-CoA + Acetyl-CoA | cytosol | 2.3.1.223 | WP_048553087.1 and WP_048556411.1 | -
DHACOAH: 2,3-dehydroadipyl-CoA hydratase | 2,3-dehydroadipyl-CoA + H2O <-> (3S)-3-Hydroxyadipyl-CoA | cytosol | 4.2.1.17 | WP_048551008.1 or WP_048553914.1 | -
HADPCOADH3: 3-hydroxyadipyl-CoA dehydrogenase (NAD+) | (3S)-3-Hydroxyadipyl-CoA + NAD+ <-> H+ + NADH + 3-Oxoadipyl-CoA | cytosol | 1.1.1.35 | WP_048555672.1 | -
ALLTAMH: Allantoate amidohydrolase | Allantoate + 2 H+ + 2 H2O -> CO2 + 2 Ammonium + (-)-Ureidoglycolate | cytosol | 3.5.3.9 | WP_048556398.1 | -
ARABDI: L-fucose isomerase | D Arabinose <-> D-Ribulose | cytosol | 5.3.1.3 | WP_048552696.1 | -
ARAI: L-arabinose isomerase | L-Arabinose <-> L-Ribulose | cytosol | 5.3.1.4 | WP_048554960.1 | -
RBK_L1: L-ribulokinase (L-ribulose) | ATP + L-Ribulose -> ADP + H+ + L-Ribulose 5-phosphate | cytosol | 2.7.1.16 | WP_048554956.1 | -
RBP4E: L-ribulose-phosphate 4-epimerase | L-Ribulose 5-phosphate <-> D-Xylulose 5-phosphate | cytosol | 5.1.3.4 | WP_048554958.1 | -
BGLA1: 6-phospho-beta-glucosidase | H2O + 6pgg c -> D-Glucose 6-phosphate + D-Glucose | cytosol | - | WP_048554850.1 | -
FRULYSDG: Fructoselysine phosphate deglycase | Fructoselysine Phosphate + H2O <-> D-Glucose 6-phosphate + L-Lysine | cytosol | - | WP_048550824.1 or WP_048550825.1 | -
PGMT: Phosphoglucomutase | D-Glucose 1-phosphate <-> D-Glucose 6-phosphate | cytosol | 5.4.2.5 | WP_048550969.1 or WP_048556303.1 | -
TRE6PS: Alpha,alpha-trehalose-phosphate synthase (UDP-forming) | D-Glucose 6-phosphate + UDPglucose -> H+ + Alpha,alpha'-Trehalose 6-phosphate + UDP | cytosol | 2.4.1.15 | WP_048555862.1 | -
TRE6PH: Trehalose-6-phosphate hydrolase | H2O + Alpha,alpha'-Trehalose 6-phosphate -> D-Glucose 6-phosphate + D-Glucose | cytosol | 3.2.1.93 | WP_083454893.1 | -
TRE6PP: Trehalose-phosphatase | H2O + Alpha,alpha'-Trehalose 6-phosphate -> Phosphate + Trehalose | cytosol | 3.1.3.12 | WP_048549664.1 and WP_083454621.1 | -
MTI: Maltose trehalose isomerase | Trehalose <-> Maltose | cytosol | 5.4.99.16 | WP_048550976.1 or WP_083454632.1 | -
AMALT1: Amylomaltase (maltotriose) | Maltose + Maltotriose -> D-Glucose + Maltotetraose | cytosol | 2.4.1.25 | WP_048551282.1 | -
AMALT2: Amylomaltase (maltotetraose) | Maltose + Maltotetraose -> D-Glucose + Maltopentaose | cytosol | 2.4.1.25 | WP_048551282.1 | -
AMALT3: Amylomaltase (maltopentaose) | Maltose + Maltopentaose -> D-Glucose + Maltohexaose | cytosol | 2.4.1.25 | WP_048551282.1 | -
AMALT4: Amylomaltase (maltohexaose) | Maltose + Maltohexaose -> D-Glucose + Maltoheptaose | cytosol | 2.4.1.25 | WP_048551282.1 | -
MLTG5: Maltodextrin glucosidase (maltoheptaose) | H2O + Maltoheptaose -> D-Glucose + Maltohexaose | cytosol | 3.2.1.20 | WP_048554457.1 or WP_083454893.1 | -
MLTG4: Maltodextrin glucosidase (maltohexaose) | H2O + Maltohexaose -> D-Glucose + Maltopentaose | cytosol | 3.2.1.20 | WP_048554457.1 or WP_083454893.1 | -
MLTG3: Maltodextrin glucosidase (maltopentaose) | H2O + Maltopentaose -> D-Glucose + Maltotetraose | cytosol | 3.2.1.74 | WP_048554457.1 or WP_083454893.1 | -
MLTG2: Maltodextrin glucosidase (maltotetraose) | H2O + Maltotetraose -> D-Glucose + Maltotriose | cytosol | - | WP_048554457.1 or WP_083454893.1 | -
MLTG1: Maltodextrin glucosidase (maltotriose) | H2O + Maltotriose -> D-Glucose + Maltose | cytosol | 3.2.1.20 | WP_048554457.1 or WP_083454893.1 | -
MLTP1: Maltodextrin phosphorylase (maltopentaose) | Maltopentaose + Phosphate <-> D-Glucose 1-phosphate + Maltotetraose | cytosol | 2.4.1.1 | - | -
CDGUNPD: 3,5-cyclic-nucleotide phosphodiesterase | H2O + Cyclic diguanosine monophosphate -> H+ + 5-Phosphoguanylyl(3->5)guanosine | cytosol | - | WP_048551704.1 or WP_048552782.1 or WP_048554922.1 or WP_083454319.1 | -
CYTDH: Cytidine hydrolase | Cytidine + H2O -> Cytosine + D-Ribose | cytosol | 3.2.2.8 | WP_083454840.1 | -
DRBK: Deoxyribokinase | ATP + Deoxyribose -> 2-Deoxy-D-ribose 5-phosphate + ADP + H+ | cytosol | 2.7.1.15 | WP_048555617.1 or WP_083454982.1 | -
DRPA: Deoxyribose-phosphate aldolase | 2-Deoxy-D-ribose 5-phosphate -> Acetaldehyde + Glyceraldehyde 3-phosphate | cytosol | 4.1.2.4 | WP_048549681.1 or WP_048551982.1 | -
ALDD2x: Aldehyde dehydrogenase (acetaldehyde, NAD) | Acetaldehyde + H2O + NAD+ -> Acetate + 2 H+ + NADH | cytosol | 1.2.1.5 | WP_048549508.1 or WP_048549598.1 or WP_048551601.1 or WP_048551633.1 or WP_048555697.1 or WP_048555907.1 or WP_048556216.1 or (WP_048549508.1 and WP_048549598.1) | -
ALDD2y: Aldehyde dehydrogenase (acetaldehyde, NADP) | Acetaldehyde + H2O + NADP+ -> Acetate + 2 H+ + NADPH | cytosol | 1.2.1.5 | WP_048555907.1 | -
PPM2: Phosphopentomutase 2 (deoxyribose) | 2-Deoxy-D-ribose 1-phosphate <-> 2-Deoxy-D-ribose 5-phosphate | cytosol | 5.4.2.7 | - | -
DTARTD: D(-)-tartrate dehydratase | D-tartrate -> H2O + Oxaloacetate | cytosol | 4.2.1.81 | WP_048551862.1 | -
FFSD: Beta-fructofuranosidase | H2O + Sucrose 6-phosphate -> D-Fructose + D-Glucose 6-phosphate | cytosol | 3.2.1.26 | WP_083454280.1 | -
HEX7: Hexokinase (D-fructose:ATP) | ATP + D-Fructose -> ADP + D-Fructose 6-phosphate + H+ | cytosol | 2.7.1.4 | WP_048551860.1 | -
FRUK: Fructose-1-phosphate kinase | ATP + D-Fructose 1-phosphate -> ADP + D-Fructose 1,6-bisphosphate + H+ | cytosol | 2.7.1.56 | WP_048549800.1 or WP_083454488.1 | -
FRULYSE: Fructoselysine 3-epimerase | Psicoselysine <-> Fructoselysine | cytosol | - | WP_083454702.1 | -
FRULYSK: Fructoselysine Kinase | ATP + Fructoselysine -> ADP + Fructoselysine Phosphate + H+ | cytosol | - | WP_048550826.1 | -
GALS3: A-galactosidase (melibiose) | H2O + Melibiose -> D-Galactose + D-Glucose | cytosol | 3.2.1.22 | WP_048554457.1 or WP_083454727.1 | -
GALKr: Galactokinase | ATP + D-Galactose <-> ADP + Alpha-D-Galactose 1-phosphate + H+ | cytosol | 2.7.1.6 | WP_048554169.1 | -
GLCRD: Glucarate dehydratase | D-Glucarate -> 5-Dehydro-4-deoxy-D-glucarate + H2O | cytosol | 4.2.1.40 | - | -
GLCRAL: 5-dehydro-4-deoxyglucarate aldolase | 5-Dehydro-4-deoxy-D-glucarate -> 2-Hydroxy-3-oxopropanoate + Pyruvate | cytosol | 4.1.2.20 | WP_053080031.1 or WP_083454295.1 | -
HPYRI: Hydroxypyruvate isomerase | Hydroxypyruvate <-> 2-Hydroxy-3-oxopropanoate | cytosol | 5.3.1.22 | WP_048554484.1 | -
TRSARr: Tartronate semialdehyde reductase | 2-Hydroxy-3-oxopropanoate + H+ + NADH <-> (R)-Glycerate + NAD+ | cytosol | 1.1.1.60 | WP_048551424.1 or WP_048553051.1 | -
GUI1: Glucuronate isomerase (D-glucuronate) | D-Glucuronate <-> D-Fructuronate | cytosol | 5.3.1.12 | - | -
MANAO: Mannonate oxidoreductase | D-Mannonate + NAD+ <-> D-Fructuronate + H+ + NADH | cytosol | 1.1.1.57 | WP_048549793.1 | -
HPYRRx: Hydroxypyruvate reductase (NADH) | H+ + Hydroxypyruvate + NADH -> (R)-Glycerate + NAD+ | cytosol | 1.1.1.81 | WP_048551298.1 | -
HPYRRy: Hydroxypyruvate reductase (NADPH) | H+ + Hydroxypyruvate + NADPH -> (R)-Glycerate + NADP+ | cytosol | 1.1.1.81 | WP_048551298.1 | -
INOSR: Ketoinositol reductase | Myo-Inositol + NADP+ <-> H+ + NADPH + 2-Inosose | cytosol | - | WP_048553130.1 | -
LACZpp: B-galactosidase | H2O + Lactose -> D-Galactose + D-Glucose | periplasm | 3.2.1.23 | - | -
MALDDH: Malate decarboxylating oxidoreductase (decarboxylating) | D-Malate + NAD+ -> CO2 + NADH + Pyruvate | cytosol | 1.1.1.83 | WP_048549826.1 | -
MNNH: D-mannonate hydrolyase | D-Mannonate -> 2-Dehydro-3-deoxy-D-gluconate + H2O | cytosol | 4.2.1.8 | - | -
PGLYCP: Phosphoglycolate phosphatase | 2-Phosphoglycolate + H2O -> Glycolate + Phosphate | cytosol | 3.1.3.18 | WP_048549816.1 or WP_048555393.1 | -
GLYCTO2: Glycolate oxidase | Glycolate + Ubiquinone-8 -> Glyoxylate + Ubiquinol-8 | cytosol | - | WP_048551784.1 | -
GLYCTO3: Glycolate oxidase | Glycolate + Menaquinone 8 -> Glyoxylate + Menaquinol 8 | cytosol | - | WP_048551784.1 | -
GLYCTO4: Glycolate oxidase | 2-Demethylmenaquinone 8 + Glycolate -> 2-Demethylmenaquinol 8 + Glyoxylate | cytosol | - | WP_048551784.1 | -
PMANM: Phosphomannomutase | D-Mannose 1-phosphate <-> D-Mannose 6-phosphate | cytosol | 5.4.2.8 | WP_048550899.1 or WP_048555348.1 | -
R1PK: Ribose 1-phosphokinase | ATP + Alpha-D-Ribose 1-phosphate -> ADP + H+ + D-Ribose 1,5-bisphosphate | cytosol | - | - | -
R15BPK: Ribose-1,5-bisphosphokinase | ATP + D-Ribose 1,5-bisphosphate -> ADP + 5-Phospho-alpha-D-ribose 1-diphosphate | cytosol | 2.7.4.23 | - | -
RMI: L-rhamnose isomerase | L-Rhamnose <-> L-Rhamnulose | cytosol | 5.3.1.14 | WP_048551029.1 | -
RMK: Rhamnulokinase | ATP + L-Rhamnulose -> ADP + H+ + L-Rhamnulose 1-phosphate | cytosol | 2.7.1.5 | WP_048551032.1 | -
RMPA: Rhamnulose-1-phosphate aldolase | L-Rhamnulose 1-phosphate <-> Dihydroxyacetone phosphate + L-Lactaldehyde | cytosol | 4.1.2.19 | - | -
LCADi: Lactaldehyde dehydrogenase | H2O + L-Lactaldehyde + NAD+ -> 2 H+ + L-Lactate + NADH | cytosol | 1.2.1.22 | WP_048549598.1 or WP_048549644.1 or WP_048551601.1 or WP_048555907.1 or WP_048556216.1 | -
SUCR: Sucrose hydrolyzing enzyme | H2O + Sucrose -> D-Fructose + D-Glucose | cytosol | 3.2.1.48 | WP_083454280.1 or WP_083454893.1 | -
UDPG4E: UDPglucose 4-epimerase | UDPglucose <-> UDPgalactose | cytosol | 5.1.3.2 | WP_048550187.1 or WP_048551772.1 or WP_048552703.1 or WP_083454618.1 | -
URIH: Uridine hydrolase | H2O + Uridine -> D-Ribose + Uracil | cytosol | 3.2.2.3 | WP_083454840.1 | -
XYLI1: Xylose isomerase | D-Xylose <-> D-Xylulose | cytosol | 5.3.1.5 | - | -
XYLK: Xylulokinase | ATP + D-Xylulose -> ADP + H+ + D-Xylulose 5-phosphate | cytosol | 2.7.1.17 | WP_048554814.1 | -
FORCT: Formyl-CoA Transferase | Formyl-CoA + Oxalate <-> Formate + Oxalyl-CoA | cytosol | 2.8.3.16 | WP_048555708.1 or WP_048555711.1 | -
OXCDC: Oxalyl-CoA decarboxylase | H+ + Oxalyl-CoA -> CO2 + Formyl-CoA | cytosol | 4.1.1.8 | - | -
GGGABADr: Gamma-glutamyl-gamma aminobutyric acid dehydrogenase | Gamma-glutamyl-gamma-butyraldehyde + H2O + NADP+ <-> Gamma-glutamyl-gamma aminobutyric acid + 2 H+ + NADPH | cytosol | 1.2.1.- | WP_048549598.1 or WP_048551601.1 or WP_048551633.1 | -
GGGABAH: Gamma-glutamyl-gamma-aminobutyric acid hydrolase | Gamma-glutamyl-gamma aminobutyric acid + H2O -> 4-Aminobutanoate + L-Glutamate | cytosol | 3.5.1.94 | - | -
GGPTRCS: Gamma glutamyl putrescine synthase | ATP + L-Glutamate + Putrescine -> ADP + Gamma-glutamyl-putrescine + H+ + Phosphate | cytosol | 6.3.1.11 | - | -
GGPTRCO: Gamma glutamyl putrescine oxidase | Gamma-glutamyl-putrescine + H2O + O2 -> Gamma-glutamyl-gamma-butyraldehyde + Hydrogen peroxide + Ammonium | cytosol | - | WP_048549827.1 | -

Genes: WP_048551298.1, WP_048550072.1, WP_048550246.1, WP_048553836.1, WP_083454840.1, WP_083454527.1, WP_048552309.1, WP_048549644.1, WP_048552601.1, WP_048549508.1, WP_048549598.1, WP_048551601.1, WP_048551633.1, WP_048555697.1, WP_048555907.1, WP_048556216.1, WP_048556398.1, WP_048551282.1, WP_048552696.1, WP_048554960.1, WP_048554850.1, WP_048551704.1, WP_048552782.1, WP_048554922.1, WP_083454319.1, WP_048551008.1, WP_048553914.1, WP_048555617.1, WP_083454982.1, WP_048549681.1, WP_048551982.1, WP_048551862.1, WP_083454280.1, WP_048555708.1, WP_048555711.1, WP_048549800.1, WP_083454488.1, WP_048550824.1, WP_048550825.1, WP_083454702.1, WP_048550826.1, WP_048556303.1, WP_048549841.1, WP_048552687.1, WP_048554169.1, WP_048554457.1, WP_083454727.1, WP_048549827.1, WP_053080031.1, WP_083454295.1, WP_048551784.1, WP_048551341.1, WP_048549857.1, WP_048556430.1, WP_048555672.1, WP_048551860.1, WP_048554484.1, WP_048553130.1, WP_048549826.1, WP_048554164.1, WP_048555213.1, WP_048549793.1, WP_083454907.1, WP_048555880.1, WP_048556044.1, WP_083454893.1, WP_048550709.1, WP_048555538.1, WP_083454625.1, WP_048550956.1, WP_048554337.1, WP_048552004.1, WP_083454971.1, WP_048550976.1, WP_083454632.1, WP_048552671.1, WP_048553087.1, WP_048556411.1, WP_048552862.1, WP_048552863.1, WP_048552864.1, WP_048552866.1, WP_083454617.1, WP_048550913.1, WP_048549816.1, WP_048555393.1, WP_048550969.1, WP_048550899.1, WP_048555348.1, WP_048552845.1, WP_048555875.1, WP_048554956.1, WP_048554958.1, WP_048551029.1, WP_048551032.1, WP_048549664.1, WP_083454621.1, WP_048555862.1, WP_048551424.1, WP_048553051.1, WP_048550187.1, WP_048551772.1, WP_048552703.1, WP_083454618.1, WP_048554814.1